Glycine and Serine Metabolism in Chitinophaga filiformis DSM 527
Subsystem of EMBL GEMs Chitinophaga filiformis DSM 527, a genome-scale metabolic model of Chitinophaga filiformis DSM 527. It holds 9 reactions and 11 genes.
The model file names no subsystems; reactions are grouped by the subsystem or pathway that their identifiers have in BiGG, VMH, KEGG or MetaCyc, so a group may be only a fragment of its pathway.

1. D-serine dehydrogenase
   NADP+ + D-Serine <=> 2-Aminomalonate semialdehyde + H+ + NADPH  (cytosol)
   Genes: WP_089828250.1

2. L-serine dehydrogenase, EC 1.1.1.276
   NADP+ + L-Serine <=> 2-Aminomalonate semialdehyde + H+ + NADPH  (cytosol)
   Genes: WP_089828250.1 or WP_089828467.1

3. Glycerate kinase, EC 2.7.1.31
   ATP + (R)-Glycerate => D-Glycerate 2-phosphate + ADP + H+  (cytosol)
   Genes: WP_089835366.1

4. Phosphoglycerate dehydrogenase, EC 1.1.1.95
   3-Phospho-D-glycerate + NAD+ => 3-Phosphohydroxypyruvate + H+ + NADH  (cytosol)
   Genes: WP_089834350.1 or WP_089836380.1

5. Phosphoserine transaminase, EC 2.6.1.52
   3-Phosphohydroxypyruvate + L-Glutamate => 2-Oxoglutarate + O-Phospho-L-serine  (cytosol)
   Genes: WP_089834444.1

6. Phosphoserine phosphatase (L-serine), EC 3.1.3.3
   H2O + O-Phospho-L-serine => Phosphate + L-Serine  (cytosol)
   Genes: WP_089828980.1

7. Glycine hydroxymethyltransferase, reversible, EC 2.1.2.1
   L-Serine + 5,6,7,8-Tetrahydrofolate <=> Glycine + H2O + 5,10-Methylenetetrahydrofolate  (cytosol)
   Genes: WP_089828610.1

8. Glycine C-acetyltransferase, EC 2.3.1.37
   Acetyl-CoA + Glycine <=> L-2-Amino-3-oxobutanoate + CoA  (cytosol)
   Genes: WP_089829802.1 or WP_089833065.1

9. L-serine deaminase, EC 4.3.1.19
   L-Serine => Ammonium + Pyruvate  (cytosol)
   Genes: WP_089836770.1